One subsystem of EMBL GEMs Flavobacterium sinopsychrotolerans CGMCC 1 8704, a genome-scale metabolic model of Flavobacterium sinopsychrotolerans CGMCC 1 8704: 66 reactions and 51 genes.
The model file names no subsystems; reactions are grouped by the subsystem or pathway that their identifiers have in BiGG, VMH, KEGG or MetaCyc, so a group may be only a fragment of its pathway.

- 5-Dehydro-D-gluconate + H+ + NADPH ⇌ D-Gluconate + NADP+ in the cytosol. 5-dehydro-D-gluconate reductase (EC 1.1.1.69), encoded by WP_091165121.1.
- D-Ribulose 5-phosphate ⇌ D-Arabinose 5-phosphate in the cytosol. Arabinose-5-phosphate isomerase (EC 5.3.1.13), encoded by WP_091171829.1.
- 1,4-alpha-D-glucan → Maltohexaose in the periplasm. Alpha-amylase (periplasm), encoded by WP_091172991.1.
- N-acetylmuramate 6-phosphate + H2O → N-Acetyl-D-glucosamine 6-phosphate + D-Lactate in the cytosol. N-acetylmuramate 6-phosphate hydrolase (EC 4.2.1.126), encoded by WP_091172013.1.
- N-Acetyl-D-glucosamine 6-phosphate + H2O → Acetate + D-Glucosamine 6-phosphate in the cytosol. N-acetylglucosamine-6-phosphate deacetylase (EC 3.5.1.25), encoded by WP_091168758.1.
- D-Glucosamine 6-phosphate + H2O → D-Fructose 6-phosphate + Ammonium in the cytosol. Glucosamine-6-phosphate deaminase (EC 3.5.99.6), encoded by WP_091168680.1.
- D-Mannose 6-phosphate ⇌ D-Fructose 6-phosphate in the cytosol. Mannose-6-phosphate isomerase (EC 5.3.1.8), encoded by WP_091171783.1 or WP_091173774.1.
- N-Acetyl-D-mannosamine 6-phosphate ⇌ N-Acetyl-D-glucosamine 6-phosphate in the cytosol. N-acetylmannosamine 6-phosphate epimerase (EC 5.1.3.9), no gene assigned.
- N-Acetylneuraminate → N-Acetyl-D-mannosamine + Pyruvate in the cytosol. N-Acetylneuraminate lyase (EC 4.1.3.3), encoded by WP_091168771.1.
- N-Acetyl-D-mannosamine + ATP → N-Acetyl-D-mannosamine 6-phosphate + ADP + H+ in the cytosol. N-acetyl-D-mannosamine kinase (EC 2.7.1.60), no gene assigned.
- D-Glyceraldehyde + H+ + NADH ⇌ Glycerol + NAD+ in the cytosol. Alcohol dehydrogenase (glycerol) (EC 1.1.1.72), no gene assigned.
- H2O + NADP+ + Propanal → 2 H+ + NADPH + Propionate (n-C3:0) in the cytosol. Aldehyde dehydrogenase (propanal, NADP), encoded by WP_091170024.1.
- ATP + CoA + Propionate (n-C3:0) → ADP + Phosphate + Propanoyl-CoA in the cytosol. Acetate-CoA ligase (ADP-forming) (EC 6.2.1.13), encoded by WP_091169811.1.
- 2-Oxobutanoate + CoA + Ferredoxin (oxidized form 4:2) ⇌ CO2 + H+ + Propanoyl-CoA + Ferredoxin (reduced form 4:2) in the cytosol. Pyruvate synthase, no gene assigned.
- (S)-3-Methyl-2-oxopentanoate + CoA + Ferredoxin (oxidized form 4:2) ⇌ CO2 + H+ + 2-Methylbutanoyl-CoA + Ferredoxin (reduced form 4:2) in the cytosol. 3-methyl-2-oxopentanoate dehydrogenase (ferredoxin), no gene assigned.
- Propanoyl-CoA + Succinate → Propionate (n-C3:0) + Succinyl-CoA in the cytosol. Propanoyl-CoA: succinate CoA-transferase (EC 2.8.3.1), encoded by WP_091172144.1.
- ADP + Propanoyl phosphate ⇌ ATP + Propionate (n-C3:0) in the cytosol. Propionate kinase (EC 2.7.2.15), encoded by WP_091170961.1.
- Succinyl-CoA → (S)-Methylmalonyl-CoA in the cytosol. Methylmalonyl-CoA mutase, encoded by WP_091164664.1.
- (R)-Methylmalonyl-CoA ⇌ (S)-Methylmalonyl-CoA in the cytosol. Methylmalonyl-CoA epimerase (EC 5.1.99.1), encoded by WP_091166226.1.
- Succinyl-CoA → (R)-Methylmalonyl-CoA in the cytosol. Methylmalonyl-CoA mutase (EC 5.4.99.2), encoded by WP_091164664.1.
- Phosphate + Propanoyl-CoA → CoA + Propanoyl phosphate in the cytosol. Phosphate acetyltransferase (EC 2.3.1.8), encoded by WP_091170965.1.
- Allantoate + 2 H+ + 2 H2O → CO2 + 2 Ammonium + (-)-Ureidoglycolate in the cytosol. Allantoate amidohydrolase (EC 3.5.3.9), no gene assigned.
- D-Altronate → 2-Dehydro-3-deoxy-D-gluconate + H2O in the cytosol. Altronate hydrolase (EC 4.2.1.7), encoded by WP_091165093.1.
- 2-Dehydro-3-deoxy-D-gluconate + ATP → 2-Dehydro-3-deoxy-D-gluconate 6-phosphate + ADP + H+ in the cytosol. 2-dehydro-3-deoxygluconokinase (EC 2.7.1.45), encoded by WP_091165107.1.
- D Arabinose ⇌ D-Ribulose in the cytosol. L-fucose isomerase (EC 5.3.1.3), encoded by WP_091166523.1.
- D-tartrate → H2O + Oxaloacetate in the cytosol. D(-)-tartrate dehydratase (EC 4.2.1.81), encoded by WP_091171788.1.
- H2O + Sucrose 6-phosphate → D-Fructose + D-Glucose 6-phosphate in the cytosol. Beta-fructofuranosidase (EC 3.2.1.26), encoded by WP_091171409.1.
- ATP + D-Fructose → ADP + D-Fructose 6-phosphate + H+ in the cytosol. Hexokinase (D-fructose:ATP) (EC 2.7.1.4), encoded by WP_091165760.1 or WP_091169772.1.
- D-Glucose 1-phosphate ⇌ D-Glucose 6-phosphate in the cytosol. Phosphoglucomutase (EC 5.4.2.5), encoded by WP_091165411.1 or WP_091170603.1.
- Glycerol 3-phosphate + NADP+ ⇌ Dihydroxyacetone phosphate + H+ + NADPH in the cytosol. Glycerol-3-phosphate dehydrogenase (NADP) (EC 1.1.1.94), encoded by WP_091166355.1.
- Dihydroxyacetone phosphate + H2O → Dihydroxyacetone + Phosphate in the cytosol. Alkaline phosphatase (EC 3.1.3.2), encoded by WP_091174484.1.
- D-Tagatose 1,6-biphosphate ⇌ Dihydroxyacetone phosphate + Glyceraldehyde 3-phosphate in the cytosol. Tagatose-bisphosphate aldolase (EC 4.1.2.40), no gene assigned.
- Alpha-D-Galactose 1-phosphate + H2O → D-Galactose + Phosphate in the periplasm. D-galactose 1-phosphatase (EC 3.1.3.94), encoded by WP_091170096.1.
- D-Galactarate → 5-Dehydro-4-deoxy-D-glucarate + H2O in the cytosol. Galactarate dehydratase (EC 4.2.1.42), encoded by WP_091165093.1.
- 5-Dehydro-4-deoxy-D-glucarate → 2-Hydroxy-3-oxopropanoate + Pyruvate in the cytosol. 5-dehydro-4-deoxyglucarate aldolase (EC 4.1.2.20), no gene assigned.
- Hydroxypyruvate ⇌ 2-Hydroxy-3-oxopropanoate in the cytosol. Hydroxypyruvate isomerase (EC 5.3.1.22), no gene assigned.
- 2-Hydroxy-3-oxopropanoate + H+ + NADH ⇌ (R)-Glycerate + NAD+ in the cytosol. Tartronate semialdehyde reductase (EC 1.1.1.60), encoded by WP_091164705.1.
- H2O + Melibiose → D-Galactose + D-Glucose in the cytosol. A-galactosidase (melibiose) (EC 3.2.1.22), encoded by WP_091169010.1 or WP_091170089.1.
- ATP + D-Galactose ⇌ ADP + Alpha-D-Galactose 1-phosphate + H+ in the cytosol. Galactokinase (EC 2.7.1.6), no gene assigned.
- Alpha-D-Galactose 1-phosphate + UDPglucose ⇌ D-Glucose 1-phosphate + UDPgalactose in the cytosol. UDPglucose--hexose-1-phosphate uridylyltransferase (EC 2.7.7.12), no gene assigned.
- UDPglucose ⇌ UDPgalactose in the cytosol. UDPglucose 4-epimerase (EC 5.1.3.2), encoded by WP_091165514.1 or WP_091166117.1 or WP_091173786.1 or WP_091173838.1.
- Galactitol 1-phosphate + NAD+ ⇌ H+ + NADH + D-Tagatose 6-phosphate in the cytosol. Galactitol-1-phosphate dehydrogenase (EC 1.1.1.251, 1.1.1.), no gene assigned.
- ATP + D-Tagatose 6-phosphate → ADP + H+ + D-Tagatose 1,6-biphosphate in the cytosol. Phosphofructokinase (EC 2.7.1.56), encoded by WP_091166286.1 or WP_091168449.1.
- D-Glucuronate ⇌ D-Fructuronate in the cytosol. Glucuronate isomerase (D-glucuronate) (EC 5.3.1.12), encoded by WP_091165117.1.
- D-Galacturonate ⇌ D-Tagaturonate in the cytosol. Glucuronate isomerase (D-galacturonate) (EC 5.3.1.12), encoded by WP_091165117.1.
- D-Altronate + NAD+ ⇌ H+ + NADH + D-Tagaturonate in the cytosol. Tagaturonate reductase (EC 1.1.1.58), encoded by WP_091165096.1.
- H+ + Hydroxypyruvate + NADH → (R)-Glycerate + NAD+ in the cytosol. Hydroxypyruvate reductase (NADH) (EC 1.1.1.81), encoded by WP_091171985.1 or WP_091172077.1.
- H2O + Lactose → D-Galactose + D-Glucose in the cytosol. B-galactosidase (EC 3.2.1.23), encoded by WP_091171943.1.
- H2O + Lactose → D-Galactose + D-Glucose in the periplasm. B-galactosidase (EC 3.2.1.23), encoded by WP_091171943.1.
- H2O + L-Lactaldehyde + NAD+ → 2 H+ + L-Lactate + NADH in the cytosol. Lactaldehyde dehydrogenase (EC 1.2.1.22), encoded by WP_091170024.1.
- H+ + L-Lactaldehyde + NADH ⇌ (S)-Propane-1,2-diol + NAD+ in the cytosol. Lacaldehyde reductase (S-propane-1,2-diol forming) (EC 1.1.1.77), encoded by WP_091171047.1.
- 2-Methylcitrate → Cis-2-Methylaconitate + H2O in the cytosol. 2-methylcitrate dehydratase (EC 4.2.1.79), no gene assigned.
- Cis-2-Methylaconitate + H2O ⇌ Methylisocitrate in the cytosol. 2-methylisocitrate dehydratase (EC 4.2.1.99), encoded by WP_091164734.1.
- H2O + Maltoheptaose → D-Glucose + Maltohexaose in the cytosol. Maltodextrin glucosidase (maltoheptaose) (EC 3.2.1.20), encoded by WP_091169010.1 or WP_091170089.1.
- H2O + Maltohexaose → D-Glucose + Maltopentaose in the cytosol. Maltodextrin glucosidase (maltohexaose) (EC 3.2.1.20), encoded by WP_091169010.1 or WP_091170089.1.
- H2O + Maltopentaose → D-Glucose + Maltotetraose in the cytosol. Maltodextrin glucosidase (maltopentaose) (EC 3.2.1.74), encoded by WP_091169010.1 or WP_091170089.1.
- H2O + Maltotetraose → D-Glucose + Maltotriose in the cytosol. Maltodextrin glucosidase (maltotetraose), encoded by WP_091169010.1 or WP_091170089.1.
- H2O + Maltotriose → D-Glucose + Maltose in the cytosol. Maltodextrin glucosidase (maltotriose) (EC 3.2.1.20), encoded by WP_091169010.1 or WP_091170089.1.
- ATP + CoA + Phenylacetic acid → AMP + Phenylacetyl-CoA + Diphosphate in the cytosol. Phenylacetate-CoA ligase (EC 6.2.1.30), encoded by WP_091166448.1.
- D-Mannose 1-phosphate ⇌ D-Mannose 6-phosphate in the cytosol. Phosphomannomutase (EC 5.4.2.8), encoded by WP_091169155.1 or WP_091171566.1.
- 2-Deoxy-D-ribose 1-phosphate ⇌ 2-Deoxy-D-ribose 5-phosphate in the cytosol. Phosphopentomutase 2 (deoxyribose) (EC 5.4.2.7), no gene assigned.
- 2-Deoxy-D-ribose 5-phosphate → Acetaldehyde + Glyceraldehyde 3-phosphate in the cytosol. Deoxyribose-phosphate aldolase (EC 4.1.2.4), encoded by WP_091165735.1.
- Acetaldehyde + H2O + NAD+ → Acetate + 2 H+ + NADH in the cytosol. Aldehyde dehydrogenase (acetaldehyde, NAD) (EC 1.2.1.5), encoded by WP_091166376.1 or WP_091168221.1 or WP_091170024.1 or WP_091171047.1.
- Acetaldehyde + H2O + NADP+ → Acetate + 2 H+ + NADPH in the cytosol. Aldehyde dehydrogenase (acetaldehyde, NADP) (EC 1.2.1.5), encoded by WP_091170024.1.
- H2O + Sucrose → D-Fructose + D-Glucose in the cytosol. Sucrose hydrolyzing enzyme (EC 3.2.1.48), encoded by WP_091171409.1.
- H2O + Alpha,alpha'-Trehalose 6-phosphate → D-Glucose 6-phosphate + D-Glucose in the cytosol. Trehalose-6-phosphate hydrolase (EC 3.2.1.93), encoded by WP_091166928.1.

Subsystem: Alternate Carbon Metabolism